One subsystem of EMBL GEMs Saccharomonospora viridis DSM 43017, a genome-scale metabolic model of Saccharomonospora viridis DSM 43017: 14 reactions and 22 genes.
The model file names no subsystems; reactions are grouped by the subsystem or pathway that their identifiers have in BiGG, VMH, KEGG or MetaCyc, so a group may be only a fragment of its pathway.

- CoA + S Succinyldihydrolipoamide -> Succinyl-CoA + Dihydrolipoamide in the cytosol. Oxoglutarate dehydrogenase (dihydrolipoamide S-succinyltransferase) (EC 2.3.1.61), encoded by WP_012796534.1 or WP_015786462.1 or WP_015788139.1.
- ATP + CoA + Succinate <-> ADP + Phosphate + Succinyl-CoA in the cytosol. Succinyl-CoA synthetase (ADP-forming) (EC 6.2.1.5), encoded by WP_012795996.1 and WP_012795997.1.
- Fumarate + Menaquinol 8 -> Menaquinone 8 + Succinate in the cytosol. Fumarate reductase, encoded by (WP_012796038.1 and WP_012796039.1 and WP_012796040.1 and WP_037310077.1) or (WP_012796039.1 and WP_012796040.1 and WP_015787067.1 and WP_037310077.1) or (WP_012796039.1 and WP_012796040.1 and WP_015787068.1 and WP_037310077.1).
- 2-Demethylmenaquinol 8 + Fumarate -> 2-Demethylmenaquinone 8 + Succinate in the cytosol. Fumarate reductase (EC 1.3.99.1), encoded by (WP_012796038.1 and WP_012796039.1 and WP_012796040.1 and WP_037310077.1) or (WP_012796039.1 and WP_012796040.1 and WP_015787067.1 and WP_037310077.1) or (WP_012796039.1 and WP_012796040.1 and WP_015787068.1 and WP_037310077.1).
- Fumarate + H2O <-> L-Malate in the cytosol. Fumarase (EC 4.2.1.2), encoded by WP_015787439.1 or WP_041322834.1.
- L-Malate + NAD+ <-> H+ + NADH + Oxaloacetate in the cytosol. Malate dehydrogenase (EC 1.1.1.37), encoded by WP_015786056.1 or WP_015786326.1.
- Acetyl-CoA + H2O + Oxaloacetate -> Citrate + CoA + H+ in the cytosol. Citrate synthase (EC 2.3.3.3), encoded by WP_015787634.1 or WP_015787656.1.
- Citrate <-> Isocitrate in the cytosol. Aconitase (EC 4.2.1.3), encoded by WP_015786563.1.
- Cis-Aconitate + H2O <-> Isocitrate in the cytosol. Aconitase (half-reaction B, Isocitrate hydro-lyase) (EC 4.2.1.3), encoded by WP_015786702.1.
- Isocitrate + NADP+ <-> 2-Oxoglutarate + CO2 + NADPH in the cytosol. Isocitrate dehydrogenase (NADP) (EC 1.1.1.42), encoded by WP_012796009.1.
- 2-Oxoglutarate + H+ -> CO2 + Succinic semialdehyde in the cytosol. 2 oxoglutarate decarboxylase (EC 4.1.1.71), encoded by WP_015787345.1.
- Citrate <-> Cis-Aconitate + H2O in the cytosol. Aconitase (half-reaction A, Citrate hydro-lyase) (EC 4.2.1.3), encoded by WP_015786702.1.
- Citrate -> Acetate + Oxaloacetate in the cytosol. Citrate lyase (EC 4.1.3.6), encoded by WP_015786197.1.
- FADH2 + Fumarate -> FAD + Succinate in the cytosol. Succinate dehydrogenase (EC 1.3.5.1), encoded by (WP_012796038.1 and WP_012796039.1 and WP_012796040.1 and WP_037310077.1) or (WP_012796039.1 and WP_012796040.1 and WP_015787067.1 and WP_037310077.1) or (WP_012796039.1 and WP_012796040.1 and WP_015787068.1 and WP_037310077.1).

Genes: WP_015786563.1, WP_015786702.1, WP_012796534.1, WP_015786462.1, WP_015788139.1, WP_015786197.1, WP_015787634.1, WP_015787656.1, WP_012796038.1, WP_012796039.1, WP_012796040.1, WP_037310077.1, WP_015787067.1, WP_015787068.1, WP_015787439.1, WP_041322834.1, WP_012796009.1, WP_015786056.1, WP_015786326.1, WP_015787345.1, WP_012795996.1, WP_012795997.1

Subsystem: Citric Acid Cycle